# RNA processing > RNA modification > tRNA methylation > tRNA guanosine-methyltransferase (TRM10)

Organism: Asparagus officinalis
Source: MapMan bin assignment (PLAZA 5.0)

Genes assigned to this bin (1):
- evm.TU.AsparagusV1_05.2225.V1.1

Identifier: 16.5.7.11
Parent bin: RNA processing > RNA modification > tRNA methylation
